EMBL GEMs Amycolatopsis benzoatilytica AK 16 65: Pyruvate metabolism
Organism: Amycolatopsis benzoatilytica AK 16 65
13 reactions and 21 genes.
The model file names no subsystems; reactions are grouped by the subsystem or pathway that their identifiers have in BiGG, VMH, KEGG or MetaCyc, so a group may be only a fragment of its pathway.

1. Acetate kinase, EC 2.7.2.15
   Acetate + ATP <-> Acetyl phosphate + ADP  (cytosol)
   Genes: WP_020658865.1

2. Phosphotransacetylase, EC 2.3.1.8
   Acetyl-CoA + Phosphate <-> Acetyl phosphate + Coenzyme A  (cytosol)
   Genes: WP_020660027.1

3. Acetyl-CoA synthetase, EC 6.2.1.1
   Acetate + ATP + Coenzyme A -> Acetyl-CoA + AMP + Diphosphate  (cytosol)
   Genes: WP_020659999.1 or WP_020660048.1 or WP_020661615.1 or WP_020663317.1

4. Acetaldehyde dehydrogenase (acetylating), EC 1.2.1.10
   Acetaldehyde + Coenzyme A + Nicotinamide adenine dinucleotide <-> Acetyl-CoA + H+ + Nicotinamide adenine dinucleotide - reduced  (cytosol)
   Genes: WP_020659867.1

5. D-Lactaldehyde NAD+ oxidoreductase (glutathione-formylating)
   Reduced glutathione + D-Lactaldehyde + Nicotinamide adenine dinucleotide <-> H+ + (R)-S-Lactoylglutathione + Nicotinamide adenine dinucleotide - reduced  (cytosol)
   Genes: WP_020661619.1

6. D-lactate dehydrogenase, EC 1.1.1.28
   D-Lactate + Nicotinamide adenine dinucleotide <-> H+ + Nicotinamide adenine dinucleotide - reduced + Pyruvate  (cytosol)
   Genes: WP_020662127.1

7. Pyruvate flavodoxin oxidoreductase, EC 1.2.7.-, 1.2.7.1
   Coenzyme A + H+ + Pyruvate + Flavodoxin (oxidized) - obsolete -> Acetyl-CoA + CO2 + Flavodoxin (reduced) - obsolete  (cytosol)
   Genes: WP_020658573.1 and WP_020663526.1

8. Pyruvate Oxidase (2)
   H+ + H2O + 1.5 O2 + Phosphate + Pyruvate -> Acetyl phosphate + CO2 + 2 Hydrogen peroxide  (cytosol)
   Genes: WP_020659579.1

9. Pyruvate decarboxylase, EC 4.1.1.1
   H+ + Pyruvate -> Acetaldehyde + CO2  (cytosol)
   Genes: WP_051124981.1

10. Alcohol dehydrogenase  reverse rxn  acetaldehyde   ethanol, EC 1.1.1.71
   Acetaldehyde + H+ + Nicotinamide adenine dinucleotide - reduced -> Ethanol + Nicotinamide adenine dinucleotide  (cytosol)
   Genes: WP_020658672.1 or WP_020659645.1 or WP_027927478.1

11. Alcohol dehydrogenase (ethanol), EC 1.1.1.71
   Ethanol + Nicotinamide adenine dinucleotide <-> Acetaldehyde + H+ + Nicotinamide adenine dinucleotide - reduced  (cytosol)
   Genes: WP_020658672.1 or WP_020659645.1 or WP_020661619.1 or WP_020662084.1 or WP_020662116.1 or WP_020662123.1 or WP_027927478.1

12. L LACD
   L-Lactate + 2 Ferricytochrome c -> Pyruvate + 2 Ferrocytochrome c C42H53FeN8O6S2  (cytosol)
   Genes: WP_020658591.1

13. Oxaloacetate decarboxylase, EC 4.1.1.3
   H+ + Oxaloacetate -> CO2 + Pyruvate  (cytosol)
   Genes: WP_020657763.1